# Photosynthesis > photorespiration > glycine decarboxylase complex > aminomethyltransferase component T-protein

Organism: Lotus japonicus
Source: MapMan bin assignment (PLAZA 5.0)

Genes assigned to this bin (1):
- Lj6g0010262

Identifier: 1.3.4.2
Parent bin: Photosynthesis > photorespiration > glycine decarboxylase complex
